Organism: Candidatus Thiothrix singaporensis. Proteins placed by automatic annotation (unreviewed entries).

Sub-pathway: CO(2) and NH(3) from urea (urease route)
Step 1 of 1: urease (EC 3.5.1.5). Genes: ureC (HZT40_12730, A0A7L6ATB7)
  urea + 2 H2O + H(+) = hydrogencarbonate + 2 NH4(+) [RHEA:20557]

Pathway: urea degradation (nitrogen metabolism) in Candidatus Thiothrix singaporensis.
